Pathway: Mismatch repair - Muribaculum intestinale
KEGG pathway pary03430
Organism: Muribaculum intestinale (Prokaryotes > Bacteria > Bacteroidota > Muribaculum)
Projected from a reference pathway through KEGG orthologs, so not all of it need apply to this organism.
Class: Genetic Information Processing > Replication and repair

DNA mismatch repair (MMR) is a highly conserved biological pathway that plays a key role in maintaining genomic stability. MMR corrects DNA mismatches generated during DNA replication, thereby preventing mutations from becoming permanent in dividing cells. MMR also suppresses homologous recombination and was recently shown to play a role in DNA damage signaling. Defects in MMR are associated with genome-wide instability, predisposition to certain types of cancer including HNPCC, resistance to certain chemotherapeutic agents, and abnormalities in meiosis and sterility in mammalian systems. The Escherichia coli MMR pathway has been extensively studied and is well characterized. In E. coli, the mismatch-activated MutS-MutL-ATP complex licenses MutH to incise the nearest unmethylated GATC sequence. UvrD and an exonuclease generate a gap. This gap is filled by pol III and DNA ligase. The GATC sites are then methylated by Dam. Several human MMR proteins have been identified based on their homology to E. coli MMR proteins. These include human homologs of MutS and MutL. Although E. coli MutS and MutL proteins are homodimers, human MutS and MutL homologs are heterodimers. The role of hemimethylated dGATC sites as a signal for strand discrimination is not conserved from E. coli to human. Human MMR is presumed to be nick-directed in vivo, and is thought to discriminate daughter and template strands using a strand-specific nick.

Genes
- A4V02_11160: DNA mismatch repair protein MutS [K03555]
- A4V02_07795: endonuclease MutS2 [K07456]
- A4V02_09230: hypothetical protein [K03572]
- A4V02_08070: ATP-dependent DNA helicase [K03657; EC 5.6.2.4]
- A4V02_00425: exodeoxyribonuclease VII large subunit [K03601; EC 3.1.11.6]
- A4V02_00430: exodeoxyribonuclease VII small subunit [K03602; EC 3.1.11.6]
- A4V02_10175: single-stranded-DNA-specific exonuclease RecJ [K07462; EC 3.1.-.-]
- A4V02_12330: hypothetical protein [K03111]
- A4V02_10210: DNA polymerase III subunit alpha [K02337; EC 2.7.7.7]
- A4V02_08100: DNA polymerase III subunit beta [K02338; EC 2.7.7.7]
- A4V02_02815: hypothetical protein [K02343; EC 2.7.7.7]
- A4V02_04995: DNA polymerase III subunit delta [K02340; EC 2.7.7.7]
- A4V02_07135: ATP-binding protein [K02341; EC 2.7.7.7]
- A4V02_04050: hypothetical protein [K02342; EC 2.7.7.7]
- A4V02_08095: DNA polymerase III subunit epsilon [K02342; EC 2.7.7.7]
- A4V02_09730: DNA ligase (NAD(+)) LigA [K01972; EC 6.5.1.2]
